Atrazine degradation in Pelagicoccus albus

Class: Xenobiotic degradation. Proteins placed by automatic annotation (unreviewed entries).

Sub-pathway: biuret from cyanurate
Step 1 of 1: cyanuric acid amidohydrolase (EC 3.5.2.15). Genes: H5P27_17670 (A0A7X1B8Y1)
  cyanurate + H2O = 1-carboxybiuret + H(+) [RHEA:70363]
